Beta-alanine metabolism in Capra hircus
Subsystem of 9925 (GEMsforTrophicLevels), a genome-scale metabolic model of Capra hircus. It holds 16 reactions and 24 genes.

reaction | equation | compartment | EC | gene rule | PMID
HMR_4078 | H2O + O2 + spermine -> 3-amino-propanal + H2O2 + spermidine | cytosol | 1.5.3.17 | SMOX | -
HMR_4079: Aldehyde Dehydrogenase (NAD+) | 3-amino-propanal + H2O + NADP+ -> beta-alanine + 2 H+ + NADPH | cytosol | 1.2.1.3 | ENSCHIG00000006968 or ALDH7A1 or ALDH9A1 or ALDH2 or ALDH3A2 | -
HMR_7993 | 3-amino-propanal + H2O + NAD+ -> beta-alanine + 2 H+ + NADH | cytosol | 1.2.1.3 | ENSCHIG00000006968 or ALDH7A1 or ALDH9A1 or ALDH2 or ALDH3A2 | -
HMR_7991 | H2O + O2 + spermidine -> 1,3-diaminopropane + 4-aminobutanal + H2O2 | cytosol | - | - | -
HMR_7992 | 1,3-diaminopropane + H2O + O2 -> 3-amino-propanal + H+ + H2O2 + NH3 | cytosol | 1.4.3.6, 1.4.3.21, 1.4.3.22 | LOC102168295 or AOC2 or ENSCHIG00000014982 or LOC102169793 or AOC1 or LOC102182869 or LOC102170459 | -
13DAMPPOX: 1, 3-Diaminopropane:Oxygen Oxidoreductase (Deaminating) | 1,3-diaminopropane + H2O + O2 -> 3-amino-propanal + H2O2 + NH4+ | cytosol | 1.4.3.6 | LOC102168295 or AOC2 or ENSCHIG00000014982 or LOC102169793 or AOC1 or LOC102182869 or LOC102170459 | 15035803, 8920635, 9653080
HMR_4689 | 4-aminobutanal + H2O + NAD+ -> 4-aminobutyrate + 2 H+ + NADH | cytosol | - | ALDH9A1 | -
HMR_4174 | aspartate + H+ -> beta-alanine + CO2 | cytosol | 4.1.1.11, 4.1.1.15 | GAD1 or GAD2 | 10411630, 12887686, 1516767, 2878977, 6387051, 6707648
HMR_4330 | 3-oxopropanoate + glutamate <-> AKG + beta-alanine | mitochondria | 2.6.1.55, 2.6.1.19 | ABAT | 10447691, 23842, 3113494, 3132542, 4154214, 4719123, 7851425
HMR_4347 | 3-ureidopropionate + H+ + H2O -> beta-alanine + CO2 + NH3 | cytosol | 3.5.1.6 | UPB1 | 10542323, 15638804, 3678231
HMR_4427 | carnosine + H2O -> beta-alanine + histidine | cytosol | 3.4.13.3, 3.4.13.20 | CNDP2 or CNDP1 | 2334521, 4026801
HMR_4688 | 4-aminobutanal + H2O + NAD+ -> 4-aminobutyrate + 2 H+ + NADH | mitochondria | 1.2.1.3, 1.2.1.19 | ENSCHIG00000006968 or ALDH7A1 or ALDH9A1 or ALDH2 or ALDH3A2 | 2925663, 8155713, 8269919, 8786138, 9417993
HMR_4735 | acrylyl-CoA + H2O <-> 3-hydroxypropionyl-CoA | mitochondria | 4.2.1.17 | ECHS1 and EHHADH and HADHA | 10671535
3HPCOAHYD: 3-Hydroxyisobutyryl-Coenzyme A Hydrolase | H2O + 3-hydroxypropionyl-CoA -> CoA + H+ + hydracrylate | cytosol | 3.1.2.4 | HIBCH | 8824301
BAMPPALDOXm: Beta-Aminopropion Aldehyde:NAD+ Oxidoreductase, Mitochondrial | H2O + NAD+ + 3-amino-propanal -> beta-alanine + 2 H+ + NADH | mitochondria | 1.5.1.12 | ALDH4A1 or ALDH2 | -
PRPNCOAHYDx: Propenoyl Coenzyme A Hydrolase, Peroxisomal | H2O + acrylyl-CoA -> 3-hydroxypropionyl-CoA | peroxisome | 4.2.1.17 | EHHADH | 8188243